Dimethylallyl diphosphate biosynthesis in Nocardia puris

Class: Isoprenoid biosynthesis. Proteins placed by automatic annotation (unreviewed entries).

Sub-pathway: dimethylallyl diphosphate from (2E)-4-hydroxy-3-methylbutenyl diphosphate
Step 1 of 1: 4-hydroxy-3-methylbut-2-enyl diphosphate reductase (EC 1.17.7.4). Genes: ispH (DFR74_103372, A0A366DU44)
  isopentenyl diphosphate + 2 oxidized [2Fe-2S]-[ferredoxin] + H2O = (2E)-4-hydroxy-3-methylbut-2-enyl diphosphate + 2 reduced [2Fe-2S]-[ferredoxin] + 2 H(+) [RHEA:24488]
  dimethylallyl diphosphate + 2 oxidized [2Fe-2S]-[ferredoxin] + H2O = (2E)-4-hydroxy-3-methylbut-2-enyl diphosphate + 2 reduced [2Fe-2S]-[ferredoxin] + 2 H(+) [RHEA:24825]

Sub-pathway: dimethylallyl diphosphate from isopentenyl diphosphate
Step 1 of 1: isopentenyl-diphosphate Delta-isomerase (EC 5.3.3.2). Genes: idi (DFR74_107299, A0A366DHX2)
  isopentenyl diphosphate = dimethylallyl diphosphate [RHEA:23284]
